Lipid metabolism > glycerolipid biosynthesis > phosphatidylethanolamine > mitochondrial phosphatidylserine decarboxylation pathway > phosphatidylserine-transfer-dependent route > UPS2-Mdm35 phospholipid transfer complex > component Mdm35
Cucumis sativus L., MapMan bin assignment (PLAZA 5.0)

Identifier: 5.2.4.3.1.1.2
Parent bin: Lipid metabolism > glycerolipid biosynthesis > phosphatidylethanolamine > mitochondrial phosphatidylserine decarboxylation pathway > phosphatidylserine-transfer-dependent route > UPS2-Mdm35 phospholipid transfer complex

Genes assigned to this bin (1):
- CsaV3_6G032120
